Membrane Metabolism in Streptomyces mobaraensis NBRC 13819 DSM 40847
Subsystem of EMBL GEMs Streptomyces mobaraensis NBRC 13819 DSM 40847, a genome-scale metabolic model of Streptomyces mobaraensis NBRC 13819 DSM 40847. It holds 10 reactions and 5 genes.
The model file names no subsystems; reactions are grouped by the subsystem or pathway that their identifiers have in BiGG, VMH, KEGG or MetaCyc, so a group may be only a fragment of its pathway.

1. FASm220
   3 H+ + (S)-Methylmalonyl-CoA + 2 NADPH + Arachidic acid => CO2 + CoA + H2O + 2 NADP+ + Methyl behenic acid  (cytosol)
   Genes: WP_004954611.1

2. FASm240
   3 H+ + (S)-Methylmalonyl-CoA + 2 NADPH + Methyl behenic acid => CO2 + CoA + H2O + 2 NADP+ + Dimethyl lignoceric acid  (cytosol)
   Genes: WP_004954611.1

3. FASm260
   3 H+ + (S)-Methylmalonyl-CoA + 2 NADPH + Dimethyl lignoceric acid => CO2 + CoA + H2O + 2 NADP+ + Tri-methyl hexacosanoate  (cytosol)
   Genes: WP_004954611.1

4. FASm280
   3 H+ + (S)-Methylmalonyl-CoA + 2 NADPH + Tri-methyl hexacosanoate => CO2 + CoA + H2O + 2 NADP+ + Tetra-methyl octacosanoate  (cytosol)
   Genes: WP_004954611.1

5. PDIMAS
   2 H+ + 2 Tetra-methyl octacosanoate + Phthiocerol A => 2 H2O + Phthiocerol dimycocerosate A (Mtb)  (cytosol)

6. ARACHTA
   Acyl carrier protein + Arachidyl coenzyme A <=> CoA + Eicosanoyl-ACP (n-C20:0)  (cytosol)

7. PREPTHS
   14 H+ + 2 Malonyl-CoA + 2 (S)-Methylmalonyl-CoA + 10 NADPH + Eicosanoyl-ACP (n-C20:0) => 2 CO2 + 4 CoA + 5 H2O + 10 NADP+ + Phthiocerol precursor bound ACP  (cytosol)
   Genes: WP_004940287.1 and WP_004942673.1 and WP_004951197.1 and WP_004954611.1

8. PREPHACPH
   H2O + Phthiocerol precursor bound ACP => Acyl carrier protein + H+ + Phthiocerol precursor  (cytosol)
   Genes: WP_004948564.1

9. PHTHDLS
   H+ + Phthiocerol precursor => CO2 + Phthiodolone  (cytosol)

10. PHTHS
   S-Adenosyl-L-methionine + NADPH + Phthiodolone => S-Adenosyl-L-homocysteine + NADP+ + Phthiocerol A  (cytosol)

Genes: WP_004954611.1, WP_004948564.1, WP_004940287.1, WP_004942673.1, WP_004951197.1